Oxidoreductases: acting on the aldehyde or oxo group of donors (EC 1.2) in the metabolic network seed_Seed300852_3 of Thermus thermophilus (strain ATCC 27634 / DSM 579 / HB8)

- glycolaldehyde:NAD+ oxidoreductase (rxn00979): NADH + 2 H(+) + glycolate <=> NAD(+) + glycolaldehyde + H2O [cytoplasm]. EC 1.2.1.3, 1.2.1.21, 1.2.1.19, 1.2.1.5
- (S)-1-pyrroline-5-carboxylate:NAD+ oxidoreductase (rxn00503): NADH + H(+) + L-glutamate <=> (S)-1-pyrroline-5-carboxylate + NAD(+) + 2 H2O [cytoplasm]. Genes: peg.1890. EC 1.2.1.88
- pyruvate:thiamin diphosphate acetaldehydetransferase (decarboxylating) (rxn00011): H(+) + pyruvate + thiamine diphosphate => CO2 + 2-(1-hydroxyethyl)thiamine diphosphate [cytoplasm]. Genes: (peg.1441 and peg.1442) or peg.216. EC 1.2.4.1, 2.2.1.6, 4.1.1.1
- L-Glutamate 5-semialdehyde:NAD+ oxidoreductase (rxn00183): L-glutamate 5-semialdehyde + NAD(+) + H2O <=> NADH + 2 H(+) + L-glutamate [cytoplasm]. Genes: peg.1890. EC 1.2.1.88
- Succinate-semialdehyde:NADP+ oxidoreductase (rxn00509): NADP(+) + succinate semialdehyde + H2O <=> NADPH + 2 H(+) + succinate [cytoplasm]. Genes: peg.1109. EC 1.2.1.79, 1.2.1.16
- R00621 (rxn00441): 2-oxoglutarate + 5 H(+) + thiamine diphosphate => CO2 + 3-carboxy-1-hydroxypropylthiamine diphosphate [cytoplasm]. Genes: peg.320. EC 1.2.4.2
- RXN-5183.c (rxn04658): N-acetyl-L-2-aminoadipic acid 6-phosphate + NADPH => NADP(+) + N-acetyl-L-2-aminoadipate semialdehyde + 2 H(+) + phosphate [cytoplasm]. Genes: peg.1515. EC 1.2.1.-
- R07600 (rxn07431): (R)-lipoamide + 2-methyl-1-hydroxypropylthiamine diphosphate <=> 3 H(+) + thiamine diphosphate + S-(2-methylpropanoyl)-dihydrolipoamide [cytoplasm]. Genes: peg.260 and peg.261. EC 1.2.4.4
- R07604 (rxn07435): (R)-lipoamide + 2-Methyl-1-hydroxybutyl-ThPP <=> thiamine diphosphate + [Dihydrolipoyllysine-residue (2-methylpropanoyl)transferase] S-(2-methylbutanoyl)dihydrolipoyllysine [cytoplasm]. Genes: peg.260 and peg.261. EC 1.2.4.4
- R07602 (rxn07433): (R)-lipoamide + 3-Methyl-1-hydroxybutyl-ThPP <=> thiamine diphosphate + [Dihydrolipoyllysine-residue (2-methylpropanoyl)transferase] S-(3-methylbutanoyl)dihydrolipoyllysine [cytoplasm]. Genes: peg.260 and peg.261. EC 1.2.4.4
- L-glutamate-semialdehyde: NADP+ oxidoreductase(L-glutamyl-tRNA(Glu)-forming) (rxn06591): NADP(+) + (S)-4-amino-5-oxopentanoate + a tRNAglu <=> NADPH + L-Glutamyl-tRNA-Glu [cytoplasm]. Genes: peg.1818. EC 1.2.1.70
- R07599 (rxn07430): 4 H(+) + thiamine diphosphate + 3-methyl-2-oxobutanoate => CO2 + 2-methyl-1-hydroxypropylthiamine diphosphate [cytoplasm]. Genes: peg.260 and peg.261. EC 1.2.4.4
- R07603 (rxn07434): (S)-3-methyl-2-oxopentanoate + 4 H(+) + thiamine diphosphate => CO2 + 2-Methyl-1-hydroxybutyl-ThPP [cytoplasm]. Genes: peg.260 and peg.261. EC 1.2.4.4
- R07601 (rxn07432): 4 H(+) + thiamine diphosphate + 4-methyl-2-oxopentanoate => CO2 + 3-Methyl-1-hydroxybutyl-ThPP [cytoplasm]. Genes: peg.260 and peg.261. EC 1.2.4.4
- R03270 (rxn02342): (R)-lipoamide + 2-(1-hydroxyethyl)thiamine diphosphate <=> thiamine diphosphate + (R)-S(6)-acetyldihydrolipoamide [cytoplasm]. Genes: peg.216. EC 1.2.4.1
- R03316 (rxn02376): (R)-lipoamide + 3-carboxy-1-hydroxypropylthiamine diphosphate <=> S-succinyl-dihydrolipoamide + 4 H(+) + thiamine diphosphate [cytoplasm]. Genes: peg.320. EC 1.2.4.2
- (S)-2-Amino-6-oxohexanoate hydro-lyase (spontaneous) (rxn01664): (S)-2-amino-6-oxohexanoate => H(+) + L-1-piperideine-6-carboxylate + H2O [cytoplasm]. EC 1.2.1.31, 1.4.1.18
- 2-oxoglutarate synthase (rev) (rxn05939): succinyl-CoA + CO2 + a reduced ferredoxin [iron-sulfur] cluster <=> CoA + 2-oxoglutarate + an oxidized ferredoxin [iron-sulfur] cluster [cytoplasm]. Genes: peg.1701 and peg.1702. EC 1.2.7.3
- (S)-lactaldehyde:NAD+ oxidoreductase (rxn01053): NADH + (S)-lactate + 2 H(+) <=> NAD(+) + (S)-lactaldehyde + H2O [cytoplasm]. Genes: peg.949. EC 1.2.1.3, 1.2.1.22, 1.2.1.21
- D-glyceraldehyde-3-phosphate:NAD+ oxidoreductase (phosphorylating) (rxn00781): (2R)-3-phospho-glyceroyl phosphate + NADH + H(+) <=> NAD(+) + D-glyceraldehyde 3-phosphate + phosphate [cytoplasm]. Genes: peg.989. EC 1.2.1.12, 1.2.1.59
- N-acetyl-L-glutamate-5-semialdehyde:NADP+ 5-oxidoreductase (phosphrylating) (rxn02465): NADPH + N-acetyl-L-glutamyl 5-phosphate + H(+) => N-acetyl-L-glutamate 5-semialdehyde + NADP(+) + phosphate [cytoplasm]. Genes: peg.1395. EC 1.2.1.38
- L-Aspartate-4-semialdehyde:NADP+ oxidoreductase (phosphorylating) (rxn01643): 4-phospho-L-aspartate + NADPH + H(+) => NADP(+) + L-aspartate 4-semialdehyde + phosphate [cytoplasm]. Genes: peg.702. EC 1.2.1.11
- D-erythrose 4-phosphate:NAD+ oxidoreductase (rxn01331): NADH + 4-phospho-D-erythronate + 2 H(+) <=> NAD(+) + D-erythrose 4-phosphate + H2O [cytoplasm]. Genes: peg.989. EC 1.2.1.72
- L-glutamate-5-semialdehyde:NADP+ 5-oxidoreductase (phosphorylating) (rxn02373): L-glutamyl 5-phosphate + NADPH + H(+) => L-glutamate 5-semialdehyde + NADP(+) + phosphate [cytoplasm]. Genes: peg.1606. EC 1.2.1.41
